Organism: Gossypium raimondii
Source: PlantGSEA

Genes (4):
- Gorai.005G164500
- Gorai.007G137600
- Gorai.013G180800
- Gorai.008G146200

Gene set: GONG_MIR535
Predicted targets of miR535
